Organism: Fenollaria massiliensis C0061C2, genome GCF_023347705.1 (Clostridia); 3 of 13 orthologous groups of one pathway present.

- CoaBC, Phosphopantothenoylcysteine synthetase (COG0452; EC 4.1.1.36;EC 6.3.2.5): M1R53_RS03025 (WP_249243029.1, 397 aa)
- CoaD, Phosphopantetheine adenylyltransferase (COG0669; EC 2.7.7.3): M1R53_RS03110 (WP_019214677.1, 159 aa)
- CoaE, Dephospho-CoA kinase (COG0237; EC 2.7.1.24): M1R53_RS04810 (WP_249242170.1, 199 aa)
Not found in this genome: PanB (COG0413), PanE (COG1893), PanD (COG0853), GadA (COG0076), PanC (COG0414), aPPS (COG1701), CoaA (COG1072), PanK (COG5146), PoK (COG1829), CAB4 (COG1019)

Pathway or system: Pantothenate/CoA biosynthesis.
